Organism: candidate division MSBL1 archaeon SCGC-AAA259E19. Proteins placed by automatic annotation (unreviewed entries).

Other members. Genes: AKJ65_08160 (A0A133UCV4), AKJ65_04860 (A0A133UJB1)

Pathway: coenzyme M-coenzyme B heterodisulfide reduction (cofactor metabolism) in candidate division MSBL1 archaeon SCGC-AAA259E19.
